# Protein biosynthesis > organelle machinery > plastidial ribosome biogenesis > small ribosomal subunit proteome > component uS13c or uS13m

Organism: Beta vulgaris subsp. vulgaris
Source: MapMan bin assignment (MapMan store resource 534)

Genes assigned to this bin (2):
- bv1_000330_cpzc
- bv1_000340_ezio

Identifier: 17.6.2.3.13
Parent bin: Protein biosynthesis > organelle machinery > plastidial ribosome biogenesis > small ribosomal subunit proteome
